Organism: Oryza sativa Japonica Group
Source: MapMan bin assignment (MapMan store resource 541)

Genes assigned to this bin (1):
- LOC4340601 (tRNA (guanine-N(7)-)-methyltransferase-like)

MapMan bin: RNA processing > RNA modification > tRNA maturation > tRNA methylation > TRM8-TRM82 tRNA guanine-methyltransferase complex > component TRM8
Identifier: 16.2.4.12.3.1
Parent bin: RNA processing > RNA modification > tRNA maturation > tRNA methylation > TRM8-TRM82 tRNA guanine-methyltransferase complex
